Acetyl-CoA biosynthesis in Albidovulum denitrificans

Class: Metabolic intermediate biosynthesis. Proteins placed by automatic annotation (unreviewed entries).

Sub-pathway: acetyl-CoA from acetate
Step 1 of 2: acetate kinase (EC 2.7.2.1). Genes: ackA (LX70_00381, A0A2S8SCU2)
  acetate + ATP = acetyl phosphate + ADP [RHEA:11352]
